CoA synthesis in Propionibacterium acidifaciens F0233
Subsystem of AGORA2 Propionibacterium acidifaciens F0233, a genome-scale metabolic model of Propionibacterium acidifaciens F0233, version 2.01. It holds 8 reactions and 7 genes.
Reactions are grouped by the subsystem they have in other AGORA2 strains.

1. acyl-carrier protein synthase (ACPS1), EC 2.7.8.7
   apoprotein + Coenzyme A => acyl carrier protein + proton + adenosine 3,5-bismonophosphate(4-)  (cytoplasm)
   Genes: HMPREF0682_RS00280

2. 2 dehydropantoate 2 reductase (DPRr), EC 1.1.1.169
   2-Dehydropantoate + proton + Nicotinamide adenine dinucleotide phosphate - reduced <=> Nicotinamide adenine dinucleotide phosphate + (R)-Pantoate  (cytoplasm)
   Genes: HMPREF0682_RS01730 or HMPREF0682_RS04365

3. Pantothenate Kinase (PNTK), EC 2.7.1.33
   ATP + (R)-Pantothenate => D-4-Phosphopantothenate + ADP + proton  (cytoplasm)
   Genes: HMPREF0682_RS00270

4. Phosphopantothenate-Cysteine Ligase (PPNCL3), EC 6.3.2.-, 6.3.2.5
   D-4-Phosphopantothenate + ATP + L-cysteine => N-((R)-4-Phosphopantothenoyl)-L-cysteine + AMP + proton + Diphosphate  (cytoplasm)
   Genes: HMPREF0682_RS00820

5. Phosphopantothenoylcysteine Decarboxylase (PPCDC), EC 4.1.1.36
   N-((R)-4-Phosphopantothenoyl)-L-cysteine + proton => Carbon dioxide + Pantetheine 4-phosphate  (cytoplasm)
   Genes: HMPREF0682_RS00820 and HMPREF0682_RS00820

6. Phosphopantetheine Adenylyltransferase (Ec 2.7.7.3) (PTPAT)
   ATP + proton + Pantetheine 4-phosphate => Dephospho-CoA + Diphosphate  (cytoplasm)
   Genes: HMPREF0682_RS07110

7. Dephospho Coenzyme A Kinase (DPCOAK), EC 2.7.1.24
   ATP + Dephospho-CoA => ADP + Coenzyme A + proton  (cytoplasm)
   Genes: HMPREF0682_RS03120

8. (R)-4-Phosphopantothenate:L-Cysteine Ligase Ec:6.3.2.5 (r0671)
   D-4-Phosphopantothenate + CTP + L-cysteine => N-((R)-4-Phosphopantothenoyl)-L-cysteine + CMP + proton + Diphosphate  (cytoplasm)
   Genes: HMPREF0682_RS00820